Gut microbiome atlas model msp_0972: Propanoate metabolism
Organism: unclassified Prevotellaceae (metagenomic species pangenome msp_0972)
10 reactions.
The model file names no subsystems; reactions are grouped by the subsystem or pathway that their identifiers have in BiGG, VMH, KEGG or MetaCyc, so a group may be only a fragment of its pathway.

- Pyruvate + Malonyl-CoA <=> Acetyl-CoA + Oxaloacetate in the cytosol. Malonyl-CoA:pyruvate carboxyltransferase (EC 2.1.3.1), no gene assigned.
- Acetate + Acetoacetyl-CoA <=> Acetyl-CoA + Acetoacetate in the cytosol. Acetoacetyl-CoA:acetate CoA-transferase (EC 2.8.3.8), no gene assigned.
- CoA + Propionyladenylate => AMP + Propionyl-CoA in the cytosol. Propinol adenylate:CoA ligase (AMP-forming) (EC 6.2.1.1, 6.2.1.17), no gene assigned.
- Phosphate + H+ + Propionyl-CoA <=> CoA + Propionyl phosphate in the cytosol. acetyl-CoA:phosphate acetyltransferase (EC 2.3.1.8), no gene assigned.
- ADP + Propionyl phosphate => ATP + H+ + Propionate in the cytosol. ATP:acetate phosphotransferase (EC 2.7.2.1, 2.7.2.15), no gene assigned.
- Propionyl-CoA + Electron-transferring flavoprotein <=> Acrylyl-CoA + Reduced electron-transferring flavoprotein in the cytosol. Propanoyl-CoA:(acceptor) 2,3-oxidoreductase (EC 1.3.99.3), no gene assigned.
- NADH + H+ + 2-Oxobutyrate => NAD + 2-Hydroxybutyrate in the cytosol. 2-Hydroxybutyrate:NAD+ oxidoreductase (EC 1.1.1.27), no gene assigned.
- PPi + Propionyladenylate => ATP + H+ + Propionate in the cytosol. Propanoate:CoA ligase (AMP-forming) (EC 6.2.1.1, 6.2.1.17), no gene assigned.
- NADH + H+ + L-Lactaldehyde => NAD + 1,2-Propanediol in the cytosol. Propane-1,2-diol:NAD+ oxidoreductase (EC 1.1.1.77), no gene assigned.
- CoA + 2-Oxobutyrate => Formate + Propionyl-CoA in the cytosol. Acetyl-CoA:formate C-acetyltransferase (EC 2.3.1.54), no gene assigned.